cokagem C.okamuranus carotenoid curated: L-serine biosynthesis I
Organism: Cladosiphon okamuranus
3 reactions and 5 genes.

1. D-3-phosphoglycerate dehydrogenase (PGLYCDEHYDROG-RXN)
   NAD+ + 3-phospho-D-glycerate ⇌ H+ + NADH + 3-phosphooxypyruvate  (cytosol)
   Genes: (g14131.t1) or (g9495.t1) or (g12678.t1)

2. 3-phosphoserine aminotransferase (PSERTRANSAM-RXN)
   2-oxoglutarate + 3-phospho-L-serine ⇌ 3-phosphooxypyruvate + L-glutamate  (cytosol)
   Genes: (g17269.t1) or (g9495.t1)

3. phosphoserine phosphatase (RXN0-5114)
   3-phospho-L-serine + H2O → phosphate + L-serine  (cytosol)
   Genes: g10544.t1